Tetrahydrofolate biosynthesis in Paracoccus litorisediminis

Class: Cofactor biosynthesis. Proteins placed by automatic annotation (unreviewed entries).

Sub-pathway: 7,8-dihydrofolate from 2-amino-4-hydroxy-6-hydroxymethyl-7,8-dihydropteridine diphosphate and 4-aminobenzoate
Step 1 of 2: dihydropteroate synthase (EC 2.5.1.15). Genes: folP (GL300_04195, A0A844HHH8)
  (7,8-dihydropterin-6-yl)methyl diphosphate + 4-aminobenzoate = 7,8-dihydropteroate + diphosphate [RHEA:19949]
Step 2 of 2: tetrahydrofolate synthase (EC 6.3.2.17); dihydrofolate synthase (EC 6.3.2.12). Genes: GL300_24600 (A0A844HT82)
  (6S)-5,6,7,8-tetrahydrofolyl-(gamma-L-Glu)(n) + L-glutamate + ATP = (6S)-5,6,7,8-tetrahydrofolyl-(gamma-L-Glu)(n+1) + ADP + phosphate + H(+) [RHEA:10580]
  7,8-dihydropteroate + L-glutamate + ATP = 7,8-dihydrofolate + ADP + phosphate + H(+) [RHEA:23584]
  10-formyltetrahydrofolyl-(gamma-L-Glu)(n) + L-glutamate + ATP = 10-formyltetrahydrofolyl-(gamma-L-Glu)(n+1) + ADP + phosphate + H(+) [RHEA:51904]
  (6R)-5,10-methylenetetrahydrofolyl-(gamma-L-Glu)(n) + L-glutamate + ATP = (6R)-5,10-methylenetetrahydrofolyl-(gamma-L-Glu)(n+1) + ADP + phosphate + H(+) [RHEA:51912]

Sub-pathway: 5,6,7,8-tetrahydrofolate from 7,8-dihydrofolate
Step 1 of 1: dihydrofolate reductase (EC 1.5.1.3). Genes: GL300_02760 (A0A844HGU6)
  (6S)-5,6,7,8-tetrahydrofolate + NADP(+) = 7,8-dihydrofolate + NADPH + H(+) [RHEA:15009]

Not placed at a step:
Other members. Genes: folK (GL300_19925, A0A844HT31)
